Organism: Aspergillus fumigatiaffinis. Proteins placed by automatic annotation (unreviewed entries).

Sub-pathway: dUMP from dCTP (dUTP route)
Step 2 of 2: dUTP diphosphatase (EC 3.6.1.23). Genes: CNMCM6805_000675 (A0A8H4GX43)
  dUTP + H2O = dUMP + diphosphate + H(+) [RHEA:10248]

Pathway: dUMP biosynthesis (pyrimidine metabolism) in Aspergillus fumigatiaffinis.
